# Vancomycin resistance - Borrelia hermsii DAH
KEGG pathway bhr01502
Organism: Borrelia hermsii DAH (Prokaryotes > Bacteria > Spirochaetota > Borrelia)
Derived from the reference map by orthology, which does not show that the pathway is active here.
Class: Human Diseases > Drug resistance: antimicrobial

Genes
* BH0200: D-alanine--D-alanine ligase [K01921; EC 6.3.2.4]
* BH0160: alanine racemase [K01775; EC 5.1.1.1]
* BH0304: UDP-N-acetylmuramoylalanyl-D-glutamyl-L-ornithine--D-alanyl-D-alanine ligase [K01929; EC 6.3.2.10]
* BH0303: phospho-N-acetylmuramoyl-pentapeptide-transferase [K01000; EC 2.7.8.13]
* BH0767: UDP-N-acetylglucosamine--N-acetylmuramyl-(pentapeptide) pyrophosphoryl-undecaprenol N-acetylglucosamine transferase [K02563; EC 2.4.1.227]
* BH0582: D-alanyl-D-alanine carboxypeptidase [K07260; EC 3.4.17.14]
